LPS lipid A biosynthesis in Auraticoccus cholistanensis

Class: Bacterial outer membrane biogenesis. Proteins placed by automatic annotation (unreviewed entries).

Member: UDP-N-acetylglucosamine diphosphorylase (EC 2.7.7.23); glucosamine-1-phosphate N-acetyltransferase (EC 2.3.1.157). Genes: glmU (GC722_11530, A0A6A9UVD4)
  N-acetyl-alpha-D-glucosamine 1-phosphate + UTP + H(+) = UDP-N-acetyl-alpha-D-glucosamine + diphosphate [RHEA:13509]
  alpha-D-glucosamine 1-phosphate + acetyl-CoA = N-acetyl-alpha-D-glucosamine 1-phosphate + CoA + H(+) [RHEA:13725]
